Pathway: Glycolysis / Gluconeogenesis - Nocardioidaceae bacterium TYQ2
KEGG pathway nbt00010
Organism: Nocardioidaceae bacterium TYQ2 (Prokaryotes > Bacteria > Actinomycetota > unclassified Nocardioidaceae)
Genes are placed on KEGG's reference pathway by orthology. The organism may not use every step.
Class: Metabolism > Carbohydrate metabolism

Glycolysis (Embden-Meyerhof pathway), glucose => pyruvate (module M00001, complete in this genome)
1. alpha-D-Glucose => alpha-D-Glucose 6-phosphate. ATP + alpha-D-Glucose <=> ADP + alpha-D-Glucose 6-phosphate (R01786, EC 2.7.1.2). Catalysed by glucokinase: KLP28_02430, KLP28_02445.
2. alpha-D-Glucose 6-phosphate <=> D-Fructose 6-phosphate (R13199, EC 5.3.1.9). Catalysed by glucose-6-phosphate isomerase: KLP28_15755.
3. D-Fructose 6-phosphate => D-Fructose 1,6-bisphosphate. ATP + D-Fructose 6-phosphate <=> ADP + D-Fructose 1,6-bisphosphate (R00756, EC 2.7.1.11). Catalysed by ATP-dependent phosphofructokinase / diphosphate-dependent phosphofructokinase: KLP28_16380.
4. D-Fructose 1,6-bisphosphate <=> Glycerone phosphate + D-Glyceraldehyde 3-phosphate (R01068, EC 4.1.2.13). Catalysed by fructose-bisphosphate aldolase, class II: fbaA (KLP28_05525).
5. Glycerone phosphate <=> D-Glyceraldehyde 3-phosphate. D-Glyceraldehyde 3-phosphate <=> Glycerone phosphate (R01015, EC 5.3.1.1). Catalysed by triosephosphate isomerase (TIM): tpiA (KLP28_15735).
6. D-Glyceraldehyde 3-phosphate <=> 3-Phospho-D-glyceroyl phosphate. D-Glyceraldehyde 3-phosphate + Orthophosphate + NAD+ <=> 3-Phospho-D-glyceroyl phosphate + NADH + H+ (R01061, EC 1.2.1.12). Catalysed by glyceraldehyde 3-phosphate dehydrogenase (phosphorylating): gap (KLP28_15725).
7. 3-Phospho-D-glyceroyl phosphate <=> 3-Phospho-D-glycerate. ATP + 3-Phospho-D-glycerate <=> ADP + 3-Phospho-D-glyceroyl phosphate (R01512, EC 2.7.2.3). Catalysed by phosphoglycerate kinase: KLP28_15730.
8. 3-Phospho-D-glycerate <=> 2-Phospho-D-glycerate. 2-Phospho-D-glycerate <=> 3-Phospho-D-glycerate (R01518, EC 5.4.2.11). Catalysed by 2,3-bisphosphoglycerate-dependent phosphoglycerate mutase: KLP28_09745.
9. 2-Phospho-D-glycerate <=> Phosphoenolpyruvate. 2-Phospho-D-glycerate <=> Phosphoenolpyruvate + H2O (R00658, EC 4.2.1.11). Catalysed by enolase 1/2/3: eno (KLP28_11600).
10. Phosphoenolpyruvate => Pyruvate. ATP + Pyruvate <=> ADP + Phosphoenolpyruvate (R00200, EC 2.7.1.40). Catalysed by pyruvate kinase: pyk (KLP28_01915).

Gluconeogenesis, oxaloacetate => fructose-6P (module M00003, complete in this genome)
1. Oxaloacetate => Phosphoenolpyruvate. GTP + Oxaloacetate <=> GDP + Phosphoenolpyruvate + CO2 (R00431, EC 4.1.1.32). Catalysed by phosphoenolpyruvate carboxykinase (GTP): KLP28_07200. Alternatively: ITP + Oxaloacetate <=> IDP + Phosphoenolpyruvate + CO2 (R00726, EC 4.1.1.32). Catalysed by phosphoenolpyruvate carboxykinase (GTP): KLP28_07200.
2. Phosphoenolpyruvate <=> 2-Phospho-D-glycerate. Reaction R00658 (eno), as in step 9 of module M00001.
3. 2-Phospho-D-glycerate <=> 3-Phospho-D-glycerate. Reaction R01518 (KLP28_09745), as in step 8 of module M00001.
4. 3-Phospho-D-glycerate <=> 3-Phospho-D-glyceroyl phosphate. Reaction R01512 (KLP28_15730), as in step 7 of module M00001.
5. 3-Phospho-D-glyceroyl phosphate <=> D-Glyceraldehyde 3-phosphate. Reaction R01061 (gap), as in step 6 of module M00001.
6. D-Glyceraldehyde 3-phosphate <=> Glycerone phosphate. Reaction R01015 (tpiA), as in step 5 of module M00001.
7. Glycerone phosphate + D-Glyceraldehyde 3-phosphate <=> D-Fructose 1,6-bisphosphate. Reaction R01068 (fbaA), as in step 4 of module M00001.
8. D-Fructose 1,6-bisphosphate => D-Fructose 6-phosphate. D-Fructose 1,6-bisphosphate + H2O <=> D-Fructose 6-phosphate + Orthophosphate (R00762, EC 3.1.3.11). Catalysed by fructose-1,6-bisphosphatase II: glpX (KLP28_11985).

Pyruvate oxidation, pyruvate => acetyl-CoA (module M00307, complete in this genome)
1. Pyruvate + Thiamin diphosphate => 2-(alpha-Hydroxyethyl)thiamine diphosphate. Pyruvate + Thiamin diphosphate <=> 2-(alpha-Hydroxyethyl)thiamine diphosphate + CO2 (R00014, EC 1.2.4.1). Catalysed by pyruvate dehydrogenase E1 component: aceE (KLP28_03205).
2. 2-(alpha-Hydroxyethyl)thiamine diphosphate + Enzyme N6-(lipoyl)lysine <=> [Dihydrolipoyllysine-residue acetyltransferase] S-acetyldihydrolipoyllysine + Thiamin diphosphate (R03270, EC 1.2.4.1). Catalysed by pyruvate dehydrogenase E1 component: aceE.
3. [Dihydrolipoyllysine-residue acetyltransferase] S-acetyldihydrolipoyllysine <=> Acetyl-CoA + Enzyme N6-(dihydrolipoyl)lysine. Acetyl-CoA + Enzyme N6-(dihydrolipoyl)lysine <=> CoA + [Dihydrolipoyllysine-residue acetyltransferase] S-acetyldihydrolipoyllysine (R02569, EC 2.3.1.12). Catalysed by pyruvate dehydrogenase E2 component (dihydrolipoyllysine-residue acetyltransferase): sucB (KLP28_02705).
Alternative to steps 1-3: Pyruvate => Acetyl-CoA. Pyruvate + CoA + NAD+ <=> Acetyl-CoA + CO2 + NADH + H+ (R00209, EC 1.2.1.104). Catalysed by pyruvate dehydrogenase E1 component: aceE; dihydrolipoyl dehydrogenase: lpdA (KLP28_02710); pyruvate dehydrogenase E2 component (dihydrolipoyllysine-residue acetyltransferase): sucB. Alternatively: 2 Reduced ferredoxin + Acetyl-CoA + CO2 + 2 H+ <=> 2 Oxidized ferredoxin + Pyruvate + CoA (R01196, EC 1.2.7.11). Catalysed by 2-oxoglutarate/2-oxoacid ferredoxin oxidoreductase subunit alpha: KLP28_04485; 2-oxoglutarate/2-oxoacid ferredoxin oxidoreductase subunit beta: KLP28_04490.
4. Enzyme N6-(dihydrolipoyl)lysine <=> Enzyme N6-(lipoyl)lysine. Enzyme N6-(dihydrolipoyl)lysine + NAD+ <=> Enzyme N6-(lipoyl)lysine + NADH + H+ (R07618, EC 1.8.1.4). Catalysed by dihydrolipoyl dehydrogenase: lpdA.

Further reactions
beta-D-Glucose => beta-D-Glucose 6-phosphate. ATP + beta-D-Glucose <=> ADP + beta-D-Glucose 6-phosphate (R01600, EC 2.7.1.2). Catalysed by glucokinase: KLP28_02430, KLP28_02445.
alpha-D-Glucose 6-phosphate <=> beta-D-Glucose 6-phosphate (R02739, EC 5.3.1.9). Catalysed by glucose-6-phosphate isomerase: KLP28_15755.
alpha-D-Glucose 6-phosphate <=> beta-D-Fructose 6-phosphate (R02740, EC 5.3.1.9). Catalysed by glucose-6-phosphate isomerase: KLP28_15755.
D-Fructose 6-phosphate <=> D-Fructose 1,6-bisphosphate. Diphosphate + D-Fructose 6-phosphate <=> Orthophosphate + D-Fructose 1,6-bisphosphate (R00764, EC 2.7.1.90). Catalysed by ATP-dependent phosphofructokinase / diphosphate-dependent phosphofructokinase: KLP28_16380.
Pyruvate <=> Phosphoenolpyruvate. ATP + Pyruvate + H2O <=> AMP + Phosphoenolpyruvate + Orthophosphate (R00199, EC 2.7.9.2). Catalysed by pyruvate, water dikinase: ppsA (KLP28_11325).
Acetate => Acetyl-CoA. ATP + Acetate + CoA <=> AMP + Diphosphate + Acetyl-CoA (R00235, EC 6.2.1.1). Catalysed by acetyl-CoA synthetase: acs (KLP28_08505).
Ethanol <=> Acetaldehyde. Ethanol + NADP+ <=> Acetaldehyde + NADPH + H+ (R00746, EC 1.1.1.2). Catalysed by alcohol dehydrogenase (NADP+): KLP28_11810.
Ethanol <=> Acetaldehyde. Ethanol + NAD+ <=> Acetaldehyde + NADH + H+ (R00754, EC 1.1.1.1). Catalysed by alcohol dehydrogenase: KLP28_16505.
D-Glucose 1-phosphate <=> alpha-D-Glucose 6-phosphate (R00959, EC 5.4.2.2). Catalysed by phosphoglucomutase: pgm (KLP28_15695).

Modules complete in this genome
Glycolysis, core module involving three-carbon compounds (M00002)
Gluconeogenesis, oxaloacetate => fructose-6P (M00003)
Glycolysis (Embden-Meyerhof pathway), glucose => pyruvate (M00001)
Pyruvate oxidation, pyruvate => acetyl-CoA (M00307)
